Psychrobacter_glaciei_S33_bc28__testmultiplegenomes_RAST_fbamodel_SEED_model (TheMEMOLab/SalmonMicrobialGenomeAtlas_SMGA): Porphyrin and chlorophyll metabolism
Organism: Psychrobacter glaciei
20 reactions and 13 genes.
The model file names no subsystems; reactions are grouped by the subsystem or pathway that their identifiers have in BiGG, VMH, KEGG or MetaCyc, so a group may be only a fragment of its pathway.

1. Uroporphyrinogen I carboxy-lyase (rxn03384_c0), EC 4.1.1.37
   4 H+ + UroporphyrinogenI → 4 CO2 + CoproporphyrinogenI  (cytosol_0)
   Genes: Psychrobacter_glaciei_S33_bc28__testmultiplegenomes.RAST.CDS.935

2. ATP:cob(I)yrinic acid-a,c-diamide Cobeta-adenosyltransferase (rxn03535_c0), EC 2.5.1.17
   ATP + H+ + Cob(I)yrinate diamide → Triphosphate + Adenosyl cobyrinate diamide  (cytosol_0)
   Genes: Psychrobacter_glaciei_S33_bc28__testmultiplegenomes.RAST.CDS.2914 or Psychrobacter_glaciei_S33_bc28__testmultiplegenomes.RAST.CDS.2824

3. 5 aminolevulinate hydro lyase adding 5 aminolevulinate and cyclizing porphobilinogen forming (rxn00029_c0), EC 4.2.1.24
   2 5-Aminolevulinate → 2 H2O + H+ + Porphobilinogen  (cytosol_0)
   Genes: Psychrobacter_glaciei_S33_bc28__testmultiplegenomes.RAST.CDS.2630

4. porphobilinogen 4 2 carboxyethyl 3 carboxymethylpyrrol 2 ylmethyltransferase hydrolysing (rxn00060_c0), EC 2.5.1.61, 4.3.1.8
   H2O + 4 Porphobilinogen → 4 NH3 + Hydroxymethylbilane  (cytosol_0)
   Genes: Psychrobacter_glaciei_S33_bc28__testmultiplegenomes.RAST.CDS.1871

5. Hydroxymethylbilane hydro-lyase(cyclizing) (rxn02264_c0), EC 4.2.1.75
   Hydroxymethylbilane ⇌ H2O + UroporphyrinogenIII  (cytosol_0)
   Genes: Psychrobacter_glaciei_S33_bc28__testmultiplegenomes.RAST.CDS.1872

6. Uroporphyrinogen-III carboxy-lyase (rxn02288_c0), EC 4.1.1.37
   4 H+ + UroporphyrinogenIII → 4 CO2 + CoproporphyrinogenIII  (cytosol_0)
   Genes: Psychrobacter_glaciei_S33_bc28__testmultiplegenomes.RAST.CDS.935

7. coproporphyrinogen III S adenosyl L methionine oxidoreductasedecarboxylating (rxn04704_c0), EC 1.3.98.3, 1.3.99.22
   2 S-Adenosyl-L-methionine + CoproporphyrinogenIII → 2 CO2 + 2 L-Methionine + ProtoporphyrinogenIX + 2 5'-Deoxyadenosine  (cytosol_0)
   Genes: Psychrobacter_glaciei_S33_bc28__testmultiplegenomes.RAST.CDS.1706

8. Coproporphyrinogen:oxygen oxidoreductase(decarboxylating) (rxn02303_c0), EC 1.3.3.3
   O2 + 2 H+ + CoproporphyrinogenIII → 2 H2O + 2 CO2 + ProtoporphyrinogenIX  (cytosol_0)
   Genes: Psychrobacter_glaciei_S33_bc28__testmultiplegenomes.RAST.CDS.2059

9. S-Adenosyl-L-methionine:uroporphyrin-III C-methyltransferase (rxn02774_c0), EC 1.3.1.76
   NAD + Precorrin 2 ⇌ NADH + 2 H+ + Sirohydrochlorin  (cytosol_0)
   Genes: Psychrobacter_glaciei_S33_bc28__testmultiplegenomes.RAST.CDS.412

10. S-Adenosyl-L-methionine:uroporphyrin-III C-methyltransferase (rxn02056_c0), EC 4.99.1.4
   2 H+ + Siroheme ⇌ Sirohydrochlorin + Fe2+  (cytosol_0)
   Genes: Psychrobacter_glaciei_S33_bc28__testmultiplegenomes.RAST.CDS.412

11. protoheme ferro lyase protoporphyrin forming (rxn00224_c0), EC 4.99.1.1
   Protoporphyrin + Fe2+ ⇌ Heme + 2 H+  (cytosol_0)
   Genes: Psychrobacter_glaciei_S33_bc28__testmultiplegenomes.RAST.CDS.2258

12. Fe(II):oxygen oxidoreductase (rxn00056_c0), EC 1.16.3.1
   O2 + 4 H+ + 4 Fe2+ → 2 H2O + 4 fe3  (cytosol_0)
   Genes: Psychrobacter_glaciei_S33_bc28__testmultiplegenomes.RAST.CDS.396 or Psychrobacter_glaciei_S33_bc28__testmultiplegenomes.RAST.CDS.395

13. (S)-4-Amino-5-oxopentanoate 4,5-aminomutase (rxn01629_c0), EC 5.4.3.8
   5-Aminolevulinate ⇌ L-Glutamate1-semialdehyde  (cytosol_0)
   Genes: Psychrobacter_glaciei_S33_bc28__testmultiplegenomes.RAST.CDS.1963

14. ATP:cobinamide Cobeta-adenosyltransferase (rxn05029_c0), EC 2.5.1.17
   ATP + H+ + Cobinamide → Triphosphate + Adenosyl cobinamide  (cytosol_0)
   Genes: Psychrobacter_glaciei_S33_bc28__testmultiplegenomes.RAST.CDS.2914 or Psychrobacter_glaciei_S33_bc28__testmultiplegenomes.RAST.CDS.2824

15. Adenosyl cobinamide kinase (rxn03536_c0), EC 2.7.1.156
   ATP + Adenosyl cobinamide → ADP + H+ + Adenosyl cobinamide phosphate  (cytosol_0)
   Genes: unknown gene

16. Adenosyl cobinamide phosphate guanyltransferase (rxn03537_c0), EC 2.7.7.62
   Adenosyl cobinamide phosphate + GTP → H+ + Adenosylcobinamide-GDP + PPi  (cytosol_0)
   Genes: unknown gene

17. Adenosylcobalamin 5'-phosphate synthase (rxn03538_c0), EC 2.7.8.26
   alpha-Ribazole + Adenosylcobinamide-GDP → Calomide + GMP + H+  (cytosol_0)
   Genes: unknown gene

18. ATP:cob(I)alamin Co-beta-adenosyltransferase (rxn01084_c0), EC 2.5.1.17
   ATP + Cbl → Calomide + Triphosphate  (cytosol_0)
   Genes: Psychrobacter_glaciei_S33_bc28__testmultiplegenomes.RAST.CDS.2914 or Psychrobacter_glaciei_S33_bc28__testmultiplegenomes.RAST.CDS.2824

19. Nicotinate nucleotide dimethylbenzimidazole phospho D ribosyltransferase (rxn02897_c0), EC 2.4.2.21
   Nicotinate ribonucleotide + Dimethylbenzimidazole → alpha-Ribazole 5'-phosphate + Niacin + H+  (cytosol_0)
   Genes: unknown gene

20. alpha-ribazole 5-phosphate phosphatase (rxn03150_c0), EC 3.1.3.73
   H2O + alpha-Ribazole 5'-phosphate → alpha-Ribazole + Phosphate  (cytosol_0)
   Genes: unknown gene

Genes: Psychrobacter_glaciei_S33_bc28__testmultiplegenomes.RAST.CDS.2258, Psychrobacter_glaciei_S33_bc28__testmultiplegenomes.RAST.CDS.935, Psychrobacter_glaciei_S33_bc28__testmultiplegenomes.RAST.CDS.1871, Psychrobacter_glaciei_S33_bc28__testmultiplegenomes.RAST.CDS.1872, Psychrobacter_glaciei_S33_bc28__testmultiplegenomes.RAST.CDS.2914, Psychrobacter_glaciei_S33_bc28__testmultiplegenomes.RAST.CDS.2824, Psychrobacter_glaciei_S33_bc28__testmultiplegenomes.RAST.CDS.2630, Psychrobacter_glaciei_S33_bc28__testmultiplegenomes.RAST.CDS.412, Psychrobacter_glaciei_S33_bc28__testmultiplegenomes.RAST.CDS.1963, Psychrobacter_glaciei_S33_bc28__testmultiplegenomes.RAST.CDS.1706, Psychrobacter_glaciei_S33_bc28__testmultiplegenomes.RAST.CDS.2059, Psychrobacter_glaciei_S33_bc28__testmultiplegenomes.RAST.CDS.396, Psychrobacter_glaciei_S33_bc28__testmultiplegenomes.RAST.CDS.395